# Other glycan degradation - Rhizobium leguminosarum bv. trifolii CB782
KEGG pathway rlu00511
Organism: Rhizobium leguminosarum bv. trifolii CB782 (Prokaryotes > Bacteria > Alphaproteobacteria > Rhizobium)
Projected from a reference pathway through KEGG orthologs, so not all of it need apply to this organism.
Class: Metabolism > Glycan biosynthesis and metabolism

## Genes
  RLEG12_28750: beta-D-galactosidase [K01190; EC 3.2.1.23]
  RLEG12_02155: beta-N-acetylhexosaminidase [K12373; EC 3.2.1.52]
  RLEG12_28655: beta-N-acetylhexosaminidase [K12373; EC 3.2.1.52]
  RLEG12_10125: alpha-mannosidase [K01191; EC 3.2.1.24]
  RLEG12_11975: beta-mannosidase [K01192; EC 3.2.1.25]
  RLEG12_21970: beta-mannosidase [K01192; EC 3.2.1.25]
  RLEG12_30560: beta-mannosidase [K01192; EC 3.2.1.25]
  RLEG12_03795: alpha-L-fucosidase [K01206; EC 3.2.1.51]
  RLEG12_05070: alpha-L-fucosidase [K01206; EC 3.2.1.51]
  RLEG12_15075: alpha-amylase [K15923; EC 3.2.1.51]
